Glycolysis/gluconeogenesis in Streptococcus parasanguinis ERR2221175
Subsystem of AGORA2 Streptococcus parasanguinis ERR2221175, a genome-scale metabolic model of Streptococcus parasanguinis ERR2221175, version 2.01. It holds 28 reactions and 27 genes.

1. 6-phospho-beta-glucosidase, EC 3.2.1.86
   H2O + Salicin 6-phosphate => 2-(Hydroxymethyl)phenol + D-Glucose 6-phosphate  (cytosol)
   Genes: ERR2221175.contigs.RAST.CDS.1400

2. alpha-D-Glucose 6-phosphate ketol-isomerase, EC 5.3.1.9
   D-Glucose 6-phosphate <=> beta-D-glucose 6-phosphate  (cytosol)
   Genes: ERR2221175.contigs.RAST.CDS.1135 or ERR2221175.contigs.RAST.CDS.1143

3. beta-D-Glucose 6-phosphate ketol-isomerase, EC 5.3.1.9
   beta-D-glucose 6-phosphate <=> D-Fructose 6-phosphate  (cytosol)
   Genes: ERR2221175.contigs.RAST.CDS.1143 or ERR2221175.contigs.RAST.CDS.1135

4. Phosphofructokinase, EC 2.7.1.11
   ATP + D-Fructose 6-phosphate => ADP + D-Fructose 1,6-bisphosphate + H+  (cytosol)
   Genes: ERR2221175.contigs.RAST.CDS.1511

5. Fructose-Bisphosphate Aldolase, EC 4.1.2.13
   D-Fructose 1,6-bisphosphate <=> Dihydroxyacetone phosphate + Glyceraldehyde 3-phosphate  (cytosol)
   Genes: ERR2221175.contigs.RAST.CDS.100

6. Triose-Phosphate Isomerase, EC 5.3.1.1
   Dihydroxyacetone phosphate <=> Glyceraldehyde 3-phosphate  (cytosol)
   Genes: ERR2221175.contigs.RAST.CDS.1001

7. Glyceraldehyde-3-Phosphate Dehydrogenase, EC 1.2.1.12, 1.2.1.59
   Glyceraldehyde 3-phosphate + NAD+ + phosphate <=> 3-Phospho-D-glyceroyl phosphate + H+ + NADH  (cytosol)
   Genes: ERR2221175.contigs.RAST.CDS.1894

8. Phosphoglycerate Kinase, EC 2.7.2.3
   3-Phospho-D-glycerate + ATP <=> 3-Phospho-D-glyceroyl phosphate + ADP  (cytosol)
   Genes: ERR2221175.contigs.RAST.CDS.1897

9. Glucose-6-Phosphate Isomerase, EC 5.3.1.9
   D-Glucose 6-phosphate <=> D-Fructose 6-phosphate  (cytosol)
   Genes: ERR2221175.contigs.RAST.CDS.1135 or ERR2221175.contigs.RAST.CDS.1143

10. Phosphoglucomutase, EC 5.4.2.2, 5.4.2.5, 5.4.2.8
   D-Glucose 1-phosphate <=> D-Glucose 6-phosphate  (cytosol)
   Genes: ERR2221175.contigs.RAST.CDS.1108

11. Salicin 6 phosphate glucohydrolase, EC 3.2.1.86
   H2O + Salicin 6-phosphate => 2-(Hydroxymethyl)phenol + beta-D-glucose 6-phosphate  (cytosol)
   Genes: ERR2221175.contigs.RAST.CDS.1400

12. Arbutin 6-phosphate glucohydrolase, EC 3.2.1.86
   Arbutin 6-phosphate + H2O => D-Glucose 6-phosphate + Hydroquinone  (cytosol)
   Genes: ERR2221175.contigs.RAST.CDS.1400

13. Arbutin 6-phosphate glucohydrolase, EC 3.2.1.86
   Arbutin 6-phosphate + H2O => beta-D-glucose 6-phosphate + Hydroquinone  (cytosol)
   Genes: ERR2221175.contigs.RAST.CDS.1400

14. Acetyl Coenzyme A Synthetase, EC 6.2.1.1
   Acetate + ATP + CoA => Acetyl-CoA + AMP + Diphosphate  (cytosol)

15. pyruvate dehydrogenase (dihydrolipoamide) reversible, EC 2.3.1.12
   S-Acetyldihydrolipoamide + CoA <=> Acetyl-CoA + dihydrolipoamide  (cytosol)
   Genes: ERR2221175.contigs.RAST.CDS.1217

16. pyruvate dehydrogenase (dihydrolipoamide dehydrogenase), EC 1.8.1.4
   dihydrolipoamide + NAD+ => H+ + lipoamide + NADH  (cytosol)
   Genes: ERR2221175.contigs.RAST.CDS.1218 or ERR2221175.contigs.RAST.CDS.1519

17. alcohol dehydrogenase (ethanol), EC 1.1.1.1, 1.1.1.71
   Ethanol + NAD+ <=> Acetaldehyde + H+ + NADH  (cytosol)
   Genes: ERR2221175.contigs.RAST.CDS.461 or ERR2221175.contigs.RAST.CDS.585 or ERR2221175.contigs.RAST.CDS.853 or ERR2221175.contigs.RAST.CDS.865

18. 6-phospho-beta-glucosidase, EC 3.2.1.86
   6-Phospho-beta-D-glucosyl-(1,4)-D-glucose + H2O => D-Glucose 6-phosphate + D-glucose  (cytosol)
   Genes: ERR2221175.contigs.RAST.CDS.1400

19. aldose 1-epimerase (glucose), reversible, EC 5.1.3.3
   beta D-glucose <=> D-glucose  (cytosol)
   Genes: ERR2221175.contigs.RAST.CDS.467

20. Hexokinase (D-Glucose:ATP), EC 2.7.1.1, 2.7.1.2
   ATP + D-glucose => ADP + D-Glucose 6-phosphate + H+  (cytosol)
   Genes: ERR2221175.contigs.RAST.CDS.1182

21. Enolase, EC 4.2.1.11
   D-Glycerate 2-phosphate <=> H2O + Phosphoenolpyruvate  (cytosol)
   Genes: ERR2221175.contigs.RAST.CDS.978

22. Pyruvate Kinase, EC 2.7.1.40
   ADP + H+ + Phosphoenolpyruvate => ATP + Pyruvate  (cytosol)
   Genes: ERR2221175.contigs.RAST.CDS.1512

23. L-Lactate Dehydrogenase, EC 1.1.1.27
   L-lactate + NAD+ <=> H+ + NADH + Pyruvate  (cytosol)
   Genes: ERR2221175.contigs.RAST.CDS.1091 or ERR2221175.contigs.RAST.CDS.1799

24. fructose-1-phosphate kinase, EC 2.7.1.56
   ATP + D-Fructose 1-phosphate => ADP + D-Fructose 1,6-bisphosphate + H+  (cytosol)
   Genes: ERR2221175.contigs.RAST.CDS.1537 and ERR2221175.contigs.RAST.CDS.1172

25. glucose-1-phosphate adenylyltransferase, EC 2.7.7.27
   ATP + D-Glucose 1-phosphate + H+ => ADP alpha-D-glucoside(2-) + Diphosphate  (cytosol)
   Genes: ERR2221175.contigs.RAST.CDS.1464 and ERR2221175.contigs.RAST.CDS.1465

26. ATPD-glucose 6-phosphotransferase, EC 2.7.1.1
   ATP + beta D-glucose => ADP + beta-D-glucose 6-phosphate + H+  (cytosol)
   Genes: ERR2221175.contigs.RAST.CDS.1182

27. Phosphofructokinase, EC 2.7.1.11
   ATP + D-Tagatose 6-phosphate => ADP + H+ + D-Tagatose 1,6-biphosphate  (cytosol)
   Genes: (ERR2221175.contigs.RAST.CDS.1537 and ERR2221175.contigs.RAST.CDS.1172) or ERR2221175.contigs.RAST.CDS.1511

28. Phosphoglycerate Mutase, EC 5.4.2.1, 5.4.2.11, 5.4.2.12
   D-Glycerate 2-phosphate <=> 3-Phospho-D-glycerate  (cytosol)
   Genes: ERR2221175.contigs.RAST.CDS.200

Genes: ERR2221175.contigs.RAST.CDS.1400, ERR2221175.contigs.RAST.CDS.461, ERR2221175.contigs.RAST.CDS.585, ERR2221175.contigs.RAST.CDS.853, ERR2221175.contigs.RAST.CDS.865, ERR2221175.contigs.RAST.CDS.978, ERR2221175.contigs.RAST.CDS.100, ERR2221175.contigs.RAST.CDS.1537, ERR2221175.contigs.RAST.CDS.1172, ERR2221175.contigs.RAST.CDS.1135, ERR2221175.contigs.RAST.CDS.1143, ERR2221175.contigs.RAST.CDS.467, ERR2221175.contigs.RAST.CDS.1894, ERR2221175.contigs.RAST.CDS.1464, ERR2221175.contigs.RAST.CDS.1465, ERR2221175.contigs.RAST.CDS.1182, ERR2221175.contigs.RAST.CDS.1091, ERR2221175.contigs.RAST.CDS.1799, ERR2221175.contigs.RAST.CDS.1217, ERR2221175.contigs.RAST.CDS.1218, ERR2221175.contigs.RAST.CDS.1519, ERR2221175.contigs.RAST.CDS.1511, ERR2221175.contigs.RAST.CDS.1897, ERR2221175.contigs.RAST.CDS.200, ERR2221175.contigs.RAST.CDS.1108, ERR2221175.contigs.RAST.CDS.1512, ERR2221175.contigs.RAST.CDS.1001